Organism: Setaria viridis
Source: MapMan bin assignment (PLAZA 5.0)

Small subunit (1):
LOC117859235

Large subunit (1):
- LOC117866793 (uncharacterized LOC117866793)

MapMan bin: RNA biosynthesis > RNA polymerase I-dependent transcription > TFIf basal transcription factor heterodimer
Identifier: 15.2.5
Parent bin: RNA biosynthesis > RNA polymerase I-dependent transcription
Child terms with annotated genes: RNA biosynthesis > RNA polymerase I-dependent transcription > TFIf basal transcription factor heterodimer > small subunit (1); RNA biosynthesis > RNA polymerase I-dependent transcription > TFIf basal transcription factor heterodimer > large subunit (1)
